# Methane metabolism - Loktanella salsilacus
KEGG pathway lsal00680
Organism: Loktanella salsilacus (Prokaryotes > Bacteria > Alphaproteobacteria > Loktanella)
The steps and any description are KEGG's general ones. This genome's genes are matched to them by orthology.
Class: Metabolism > Energy metabolism

Serine biosynthesis, glycerate-3P => serine (module M00020, complete in this genome)
Step 1: 3-Phospho-D-glycerate => 3-Phosphonooxypyruvate. 3-Phospho-D-glycerate + NAD+ <=> 3-Phosphonooxypyruvate + NADH + H+ (R01513, EC 1.1.1.95). Catalysed by D-3-phosphoglycerate dehydrogenase / 2-oxoglutarate reductase: KBK07_14755.
Step 2: 3-Phosphonooxypyruvate => O-Phospho-L-serine. O-Phospho-L-serine + 2-Oxoglutarate <=> 3-Phosphonooxypyruvate + L-Glutamate (R04173, EC 2.6.1.52). Catalysed by phosphoserine aminotransferase: KBK07_14760.
Step 3: O-Phospho-L-serine => L-Serine. O-Phospho-L-serine + H2O <=> L-Serine + Orthophosphate (R00582, EC 3.1.3.3). Catalysed by phosphoserine phosphatase: serB (KBK07_15760).

Formaldehyde assimilation, serine pathway (module M00346, partly present)
Step 1: Glycine => L-Serine. 5,10-Methylenetetrahydrofolate + Glycine + H2O <=> Tetrahydrofolate + L-Serine (R00945, EC 2.1.2.1). Catalysed by glycine hydroxymethyltransferase: KBK07_10755.
Step 2: L-Serine => Hydroxypyruvate. L-Serine + Glyoxylate <=> Hydroxypyruvate + Glycine (R00588, EC 2.6.1.45). Catalysed by alanine-glyoxylate transaminase / serine-glyoxylate transaminase / serine-pyruvate transaminase: KBK07_11315.
Step 3: Hydroxypyruvate => D-Glycerate. Reaction R01388. No gene is listed for this step.
Step 4: D-Glycerate => 2-Phospho-D-glycerate. D-Glycerate + ATP <=> 2-Phospho-D-glycerate + ADP (R08572, EC 2.7.1.165). Catalysed by glycerate 2-kinase: KBK07_10885, KBK07_16875.
Step 5: 2-Phospho-D-glycerate <=> Phosphoenolpyruvate. 2-Phospho-D-glycerate <=> Phosphoenolpyruvate + H2O (R00658, EC 4.2.1.11). Catalysed by enolase 1/2/3: eno (KBK07_06455).
Step 6: Phosphoenolpyruvate => Oxaloacetate. Reaction R00345. No gene is listed for this step.
Step 7: Oxaloacetate => (S)-Malate. (S)-Malate + NAD+ <=> Oxaloacetate + NADH + H+ (R00342, EC 1.1.1.37). Catalysed by malate dehydrogenase: mdh (KBK07_01395).
Step 8: (S)-Malate => L-Malyl-CoA. Reaction R01256. No gene is listed for this step.
Step 9: L-Malyl-CoA => Glyoxylate. L-Malyl-CoA <=> Acetyl-CoA + Glyoxylate (R00473, EC 4.1.3.24). Catalysed by malyl-CoA/(S)-citramalyl-CoA lyase: KBK07_02450.
Step 10: Glyoxylate => Glycine. Reaction R00588 (KBK07_11315), as in step 2 of module M00346.

Further reactions
  Acetate <=> Acetyl phosphate. ATP + Acetate <=> ADP + Acetyl phosphate (R00315, EC 2.7.2.1). Catalysed by acetate kinase: KBK07_02135.
  Acetyl phosphate <=> Acetyl-CoA. Acetyl-CoA + Orthophosphate <=> CoA + Acetyl phosphate (R00230, EC 2.3.1.8). Catalysed by phosphate acetyltransferase: KBK07_02140, KBK07_06115.
  Acetate <=> Acetyl-CoA. ATP + Acetate + CoA <=> AMP + Diphosphate + Acetyl-CoA (R00235, EC 6.2.1.1). Catalysed by acetyl-CoA synthetase: KBK07_05585, acs (KBK07_11495).
  (2R)-3-Sulfolactate => 3-Sulfopyruvate. (2R)-3-Sulfolactate + NAD+ <=> 3-Sulfopyruvate + NADH + H+ (R07136, EC 1.1.1.37). Catalysed by malate dehydrogenase: mdh.
  Trimethylamine => 2-(Methylthio)ethanesulfonate. Trimethylamine + Coenzyme M <=> 2-(Methylthio)ethanesulfonate + Dimethylamine (R09124, EC 2.1.1.250). Catalysed by trimethylamine---corrinoid protein Co-methyltransferase: KBK07_06790.
  Glycerone phosphate <=> D-Fructose 1,6-bisphosphate. D-Fructose 1,6-bisphosphate <=> Glycerone phosphate + D-Glyceraldehyde 3-phosphate (R01068, EC 4.1.2.13). Catalysed by fructose-bisphosphate aldolase, class I: KBK07_08390; fructose-bisphosphate aldolase, class II: KBK07_07075.
  D-Fructose 1,6-bisphosphate => D-Fructose 6-phosphate. D-Fructose 1,6-bisphosphate + H2O <=> D-Fructose 6-phosphate + Orthophosphate (R00762, EC 3.1.3.11). Catalysed by fructose-1,6-bisphosphatase II / sedoheptulose-1,7-bisphosphatase: glpX (KBK07_04505).
  L-Serine => 5,10-Methylenetetrahydromethanopterin. L-Serine + 5,6,7,8-Tetrahydromethanopterin <=> 5,10-Methylenetetrahydromethanopterin + Glycine + H2O (R09099, EC 2.1.2.1). Catalysed by glycine hydroxymethyltransferase: KBK07_10755.
  2-Phospho-D-glycerate <=> 3-Phospho-D-glycerate (R01518, EC 5.4.2.12). Catalysed by 2,3-bisphosphoglycerate-independent phosphoglycerate mutase: KBK07_15645.
  Formate => CO2. Formate + NAD+ <=> H+ + CO2 + NADH (R00519, EC 1.17.1.9). Catalysed by formate dehydrogenase major subunit: fdhF (KBK07_00220), KBK07_06375; formate dehydrogenase iron-sulfur subunit: fdh3B (KBK07_06370), fdh3B (KBK07_18455); formate dehydrogenase subunit gamma: KBK07_06365, KBK07_18450; formate dehydrogenase beta subunit: KBK07_10300.
  Coenzyme F420 => Reduced coenzyme F420. Coenzyme F420 + Hydrogen <=> Reduced coenzyme F420 (R03025, EC 1.12.98.1). Catalysed by coenzyme F420 hydrogenase subunit beta: KBK07_16370.
  S-(Hydroxymethyl)glutathione => S-Formylglutathione. S-(Hydroxymethyl)glutathione + NAD+ <=> S-Formylglutathione + NADH + H+ (R06983, EC 1.1.1.284). Catalysed by S-(hydroxymethyl)glutathione dehydrogenase / alcohol dehydrogenase: KBK07_11830.
  S-Formylglutathione => Formate. S-Formylglutathione + H2O <=> Formate + Glutathione (R00527, EC 3.1.2.12). Catalysed by S-formylglutathione hydrolase: fghA (KBK07_12125).

Modules complete in this genome
  Serine biosynthesis, glycerate-3P => serine (M00020)
